Pou2af2
Organism: Mus musculus (translated from human by orthology)
Evidence: text mining, prediction, high-throughput screens or automatic expansion of pathway diagrams; not curated as such by hand
Identifier: Q9D8Q6
Protein name: POU domain class 2-associating factor 2

Text-mined or predicted regulation:
Transcription factors without a cited paper, each regulates transcription of Pou2af2: Ctcf, Egr1, Hnf4a, Stat1, Tfap2c [PAZAR, DoRothEA confidence D]